EMBL GEMs Porphyrobacter cryptus DSM 12079: Exchange and demand reactions
Organism: Porphyrobacter cryptus DSM 12079
123 reactions.

Boundary reactions, extracellular space, both ways: D-Glucose; H2O; 2-Dehydro-D-gluconate; H+; 2-Phosphoglycolate; L-Leucine; 3-Methylbutanoic acid; L-alanine-D-glutamate-meso-2,6-diaminoheptanedioate; 4-Hydroxybenzaldehyde; 4-Hydroxybenzoate; Chloride; Dextrin; L-Arabinose; Acetaldehyde; Acetate; Phosphate; R Acetoin; Ammonium; 2-Oxoglutarate; L-Malate; D-Alanyl-D-alanine; L-Asparagine; D-Alanine; L-Threonine; L-Arginine; N-Acetyl-D-glucosamine(anhydrous)N-Acetylmuramic acid; Fe3+; L-Lysine; Ornithine; L-Aspartate; Arsenite; Arsenate; Potassium; L-Proline; Methanol; Butyrate (n-C4:0); Benzaldehyde; Benzoate; Calcium; Cellulose (n=6 repeating units); Citrate; Magnesium; Mn2+; Co2+; Zinc; Succinate; Formate; Oxalate; CO2; Cu2+; Cu+; O2; L-Cystathionine; L-Glutamate; Cytidine; Diacetyl; Decanoate (n-C10:0); Deoxycytidine; D-Lactate; D-Galacturonate; Ethanolamine; Ethanol; H2; Fe2+; Enterochelin; Fe-enterobactin; Formamide; Folate; D-Fructose; Fumarate; Sn-Glycero-3-phosphocholine; D-Galactose; Reduced glutathione; D-Gluconate; D-Glucuronate; Beta-1,3/1,4-glucan (Barley, n=6, Glc beta1->3,4 Glc); Beta-1,3/1,4-glucan (Barley, n=4, Glc beta1->3,4 Glc); Glycine betaine; Glycerol; Oxidized glutathione; Hydrogen peroxide; Guanine; Hydrogen sulfide; Hypoxanthine; Isobutyrate; L-Isoleucine; Myo-Inositol; Lactose; Laminaribiose; Laminarin (n=30 repeat units, beta -1,3 glc); Maltotetraose; NMN; Nitrite; N Ribosylnicotinamide C11H15N2O5; Nitrate; Uridine; Octanoate (n-C8:0); (R)-Pantothenate; Propionate (n-C3:0); L-Prolinylglycine; Pyruvate; Sulfate; L-Valine; Spermidine; D-Sorbitol; Shikimate; Sulfite; Sulfur; Sucrose; Thymidine; Toluene; Trehalose; Thiosulfate; Xylan (12 backbone units, 3 glcur side chain); Xylan (4 backbone units, 1 glcur side chain); Xylan (8 backbone units, 2 glcur side chain); Xylotriose; Xylobiose.

Boundary reactions, cytosol, leaves the system: P-Cresol; 5'-deoxyribose; Heme O; Lipoate (protein bound); Siroheme.